Pathway: Oxidative phosphorylation - Cystobacter fuscus
KEGG pathway cfus00190
Organism: Cystobacter fuscus (Prokaryotes > Bacteria > Myxococcota > Cystobacter)
Derived from the reference map by orthology, which does not show that the pathway is active here.
Class: Metabolism > Energy metabolism

Reactions
Succinate + Quinone => Fumarate + Hydroquinone. Quinone + Succinate <=> Hydroquinone + Fumarate (R02164, EC 1.3.5.1). Catalysed by succinate dehydrogenase flavoprotein subunit: CYFUS_004558; succinate dehydrogenase iron-sulfur subunit: CYFUS_004559; succinate dehydrogenase cytochrome b subunit: CYFUS_001427.
Ubiquinone + NADH + H+ => Ubiquinol + NAD+. Ubiquinone + NADH + H+ + 4 H+ <=> Ubiquinol + NAD+ + 4 H+ (R11945, EC 7.1.1.2). Catalysed by NADH-quinone oxidoreductase subunit A: CYFUS_003261; NADH-quinone oxidoreductase subunit B: CYFUS_003260; NADH-quinone oxidoreductase subunit C: CYFUS_003257; NADH-quinone oxidoreductase subunit D: CYFUS_003256; NADH-quinone oxidoreductase subunit E: CYFUS_001439; NADH-quinone oxidoreductase subunit F: CYFUS_001438; NADH-quinone oxidoreductase subunit G: CYFUS_003255; NADH-quinone oxidoreductase subunit H: CYFUS_003254; NADH-quinone oxidoreductase subunit I: CYFUS_003253; NADH-quinone oxidoreductase subunit J: CYFUS_001437; NADH-quinone oxidoreductase subunit K: CYFUS_001436; NADH-quinone oxidoreductase subunit L: CYFUS_001435, CYFUS_007524; NADH-quinone oxidoreductase subunit M: CYFUS_001434, CYFUS_007525; NADH-quinone oxidoreductase subunit N: CYFUS_001433.

Other genes on the map
CYFUS_000422: NADH dehydrogenase [K03885; EC 1.6.5.9]
CYFUS_003326: NADH dehydrogenase [K03885; EC 1.6.5.9]
CYFUS_007097: Heme O synthase protoheme IX farnesyltransferase COX10-CtaB [K02257; EC 2.5.1.141]
CYFUS_008517: hypothetical protein [K02277; EC 7.1.1.9]
CYFUS_009848: hypothetical protein [K02277; EC 7.1.1.9]
CYFUS_008516: cytochrome c oxidase subunit III [K02276; EC 7.1.1.9]
CYFUS_009849: cytochrome c oxidase polypeptide III [K02276; EC 7.1.1.9]
CYFUS_008515: cytochrome c oxidase subunit I [K02274; EC 7.1.1.9]
CYFUS_009850: cytochrome c oxidase polypeptide I [K02274; EC 7.1.1.9]
CYFUS_008514: cytochrome c oxidase polypeptide II [K02275; EC 7.1.1.9]
CYFUS_009851: cytochrome c oxidase subunit II [K02275; EC 7.1.1.9]
CYFUS_000860: Heme A synthase cytochrome oxidase biogenesis protein Cox15-CtaA [K02259; EC 1.17.99.9]
CYFUS_002339: cytochrome BD ubiquinol oxidase subunit I [K00425; EC 7.1.1.7]
CYFUS_002340: cytochrome bd ubiquinol oxidase subunit II [K00426; EC 7.1.1.7]
CYFUS_005206: hypothetical protein [K08738]
CYFUS_000555: ATP synthase subunit alpha [K02111; EC 7.1.2.2, 7.2.2.1]
CYFUS_009467: ATP synthase subunit beta [K02112; EC 7.1.2.2, 7.2.2.1]
CYFUS_009468: ATP synthase subunit gamma [K02115]
CYFUS_000557: ATP synthase delta chain [K02113]
CYFUS_009465: ATP synthase epsilon chain [K02114]
CYFUS_000726: ATP synthase A chain [K02108]
CYFUS_000728: ATP synthase B chain [K02109]
CYFUS_000727: ATP synthase F0 subunit C [K02110]
CYFUS_007803: inorganic pyrophosphatase [K01507; EC 3.6.1.1]
CYFUS_007876: hypothetical protein [K01507; EC 3.6.1.1]
CYFUS_004301: polyphosphate kinase [K00937; EC 2.7.4.1]

Modules complete in this genome
NADH:quinone oxidoreductase, prokaryotes (M00144)
Cytochrome c oxidase, prokaryotes (M00155)
F-type ATPase, prokaryotes and chloroplasts (M00157)
